Wybutosine-tRNA(Phe) biosynthesis in Nicotiana attenuata

Class: tRNA modification. Proteins placed by automatic annotation (unreviewed entries).

Member: tRNA 4-demethylwyosine synthase (AdoMet-dependent) (EC 4.1.3.44). Genes: TYW1 (A4A49_29879, A0A1J6IZ50)
  N(1)-methylguanosine(37) in tRNA(Phe) + pyruvate + S-adenosyl-L-methionine = 4-demethylwyosine(37) in tRNA(Phe) + 5'-deoxyadenosine + L-methionine + CO2 + H2O [RHEA:36347]
Member: tRNA(Phe) 7-[(3-amino-3-carboxypropyl)-4-demethylwyosine(37)-N(4)]-methyltransferase (EC 2.1.1.282); tRNA(Phe) (4-demethylwyosine(37)-C(7)) aminocarboxypropyltransferase (EC 2.5.1.114). Genes: A4A49_37650 (A0A1J6K905)
  4-demethyl-7-[(3S)-3-amino-3-carboxypropyl]wyosine(37) in tRNA(Phe) + S-adenosyl-L-methionine = 7-[(3S)-3-amino-3-carboxypropyl]wyosine(37) in tRNA(Phe) + S-adenosyl-L-homocysteine + H(+) [RHEA:36635]
  4-demethylwyosine(37) in tRNA(Phe) + S-adenosyl-L-methionine = 4-demethyl-7-[(3S)-3-amino-3-carboxypropyl]wyosine(37) in tRNA(Phe) + S-methyl-5'-thioadenosine + H(+) [RHEA:36355]
